Path2Models BMID000000140944: N-Glycan biosynthesis
Organism: Giardia intestinalis (strain ATCC 50803 / WB clone C6)
5 reactions and 5 genes.
The model assigns no subsystems; reactions are grouped by the KEGG pathway of their KEGG reaction, so a group may be only a fragment of its pathway. Arrows are two-way because the pipeline did not curate directions.

- H2O + Dolichyl diphosphate ⇌ 2 H(+) + Dolichyl phosphate + phosphate in the intracellular. Dolichyl-diphosphate phosphohydrolase (EC 3.6.1.43), encoded by GL50803_2753.
- H(+) + GDP-alpha-D-mannose + Dolichyl phosphate ⇌ Dolichyl phosphate D-mannose + GDP(2-) in the intracellular. GDPmannose:dolichyl-phosphate O-beta-D-mannosyltransferase (EC 2.4.1.83), encoded by GL50803_3180.
- UDP-N-acetyl-alpha-D-glucosamine(2-) + Dolichyl phosphate ⇌ UMP(2-) + N-Acetyl-D-glucosaminyldiphosphodolichol in the intracellular. UDP-N-acetyl-D-glucosamine:dolichyl-phosphate N-acetyl-D-glucosamine phosphotransferase (EC 2.7.8.15), encoded by GL50803_15889.
- H(+) + UDP + N,N'-Diacetylchitobiosyldiphosphodolichol ⇌ UDP-N-acetyl-alpha-D-glucosamine(2-) + N-Acetyl-D-glucosaminyldiphosphodolichol in the intracellular. UDP-N-acetyl-D-glucosamine:N-acetyl-D-glucosaminyl diphosphodolichol N-acetyl-D-glucosaminyltransferase (EC 2.4.1.141), encoded by GL50803_102978.
- Dolichyl diphosphate + MNXM9288 ⇌ Protein asparagine + MNXM9308 in the intracellular. R05976_c (EC 2.4.99.18), encoded by GL50803_137685.